Organism: Chitinophaga costaii. Proteins placed by automatic annotation (unreviewed entries).

Other members. Genes: GA0116948_11566 (A0A1C4FLQ4)

Pathway: GDP-alpha-D-mannose biosynthesis (nucleotide-sugar biosynthesis) in Chitinophaga costaii.
